Heme A biosynthesis in Hyphomonas pacifica

Class: Porphyrin-containing compound metabolism. Proteins placed by automatic annotation (unreviewed entries).

Sub-pathway: heme A from heme O
Step 1 of 1: heme a synthase (EC 1.17.99.9). Genes: ctaA (HY3_05880, A0A062U1Z4)
  Fe(II)-heme o + 2 A + H2O = Fe(II)-heme a + 2 AH2 [RHEA:63388]
